EMBL GEMs Mycobacterium gilvum Spyr1: Tyrosine, Tryptophan, and Phenylalanine Metabolism
Organism: Mycobacterium gilvum Spyr1
19 reactions and 21 genes.
The model file names no subsystems; reactions are grouped by the subsystem or pathway that their identifiers have in BiGG, VMH, KEGG or MetaCyc, so a group may be only a fragment of its pathway.

- D-Erythrose 4-phosphate + H2O + Phosphoenolpyruvate -> 2-Dehydro-3-deoxy-D-arabino-heptonate 7-phosphate + Phosphate in the cytosol. 3-deoxy-D-arabino-heptulosonate 7-phosphate synthetase (EC 2.5.1.54), encoded by WP_011893849.1 or WP_011895750.1.
- 2-Dehydro-3-deoxy-D-arabino-heptonate 7-phosphate -> 3-Dehydroquinate + Phosphate in the cytosol. 3-dehydroquinate synthase (EC 4.2.3.4), encoded by WP_013471869.1.
- 3-Dehydroquinate -> 3-Dehydroshikimate + H2O in the cytosol. 3-dehydroquinate dehydratase, irreversible (EC 4.2.1.10), encoded by WP_013472465.1.
- 3-Dehydroshikimate + H+ + NADPH <-> NADP+ + Shikimate in the cytosol. Shikimate dehydrogenase (EC 1.1.1.282), encoded by WP_013470954.1 or WP_013471872.1.
- ATP + Shikimate -> ADP + H+ + Shikimate 5-phosphate in the cytosol. Shikimate kinase (EC 2.7.1.71), encoded by WP_011894609.1.
- Phosphoenolpyruvate + Shikimate 5-phosphate <-> 5-O-(1-Carboxyvinyl)-3-phosphoshikimate + Phosphate in the cytosol. 3-phosphoshikimate 1-carboxyvinyltransferase (EC 2.5.1.19), encoded by WP_013472471.1.
- 5-O-(1-Carboxyvinyl)-3-phosphoshikimate -> Chorismate + Phosphate in the cytosol. Chorismate synthase (EC 4.2.3.5), encoded by WP_041787934.1.
- Chorismate + L-Glutamine -> Anthranilate + L-Glutamate + H+ + Pyruvate in the cytosol. Anthranilate synthase (EC 4.1.3.27), encoded by WP_011894460.1 or WP_013472072.1.
- Anthranilate + 5-Phospho-alpha-D-ribose 1-diphosphate -> Diphosphate + N-(5-Phospho-D-ribosyl)anthranilate in the cytosol. Anthranilate phosphoribosyltransferase (EC 2.4.2.18), encoded by WP_081460715.1.
- N-(5-Phospho-D-ribosyl)anthranilate -> 1-(2-Carboxyphenylamino)-1-deoxy-D-ribulose 5-phosphate in the cytosol. Phosphoribosylanthranilate isomerase (irreversible) (EC 5.3.1.24), encoded by WP_013471796.1.
- 1-(2-Carboxyphenylamino)-1-deoxy-D-ribulose 5-phosphate + H+ -> C'-(3-Indolyl)-glycerol 3-phosphate + CO2 + H2O in the cytosol. Indole-3-glycerol-phosphate synthase (EC 4.1.1.48), encoded by WP_013471795.1.
- C'-(3-Indolyl)-glycerol 3-phosphate + L-Serine -> Glyceraldehyde 3-phosphate + H2O + L-Tryptophan in the cytosol. Tryptophan synthase (indoleglycerol phosphate) (EC 4.2.1.20), encoded by WP_013471793.1 and WP_013471794.1.
- C'-(3-Indolyl)-glycerol 3-phosphate -> Glyceraldehyde 3-phosphate + Indole in the cytosol. Tryptophan synthase (indoleglycerol phosphate) (EC 4.2.1.20), encoded by WP_013471793.1 and WP_013471794.1.
- Indole + L-Serine -> H2O + L-Tryptophan in the cytosol. Tryptophan synthase (indole) (EC 4.2.1.20), encoded by WP_013471557.1 or (WP_013471793.1 and WP_013471794.1).
- 2-Oxoglutarate + L-Phenylalanine <-> L-Glutamate + Phenylpyruvate in the cytosol. Phenylalanine transaminase (EC 2.6.1.9), encoded by WP_013472190.1.
- 2-Oxoglutarate + L-Tyrosine <-> 3-(4-Hydroxyphenyl)pyruvate + L-Glutamate in the cytosol. Tyrosine transaminase (EC 2.6.1.1, 2.6.1.5, 2.6.1.57), encoded by WP_013472190.1.
- Chorismate -> Prephenate in the cytosol. Chorismate mutase (EC 5.4.99.5), encoded by WP_013470830.1.
- NAD+ + Prephenate -> 3-(4-Hydroxyphenyl)pyruvate + CO2 + NADH in the cytosol. Prephenate dehydrogenase (EC 1.3.1.12), encoded by WP_081437636.1.
- H+ + Prephenate -> CO2 + H2O + Phenylpyruvate in the cytosol. Prephenate dehydratase (EC 4.2.1.91), encoded by WP_013473066.1.

Genes: WP_081460715.1, WP_011894460.1, WP_013472072.1, WP_013470830.1, WP_041787934.1, WP_011893849.1, WP_011895750.1, WP_013471869.1, WP_013472465.1, WP_013471795.1, WP_013472190.1, WP_081437636.1, WP_013473066.1, WP_013471796.1, WP_013472471.1, WP_013470954.1, WP_013471872.1, WP_011894609.1, WP_013471793.1, WP_013471794.1, WP_013471557.1